Glycine biosynthesis in Actinomadura montaniterrae

Class: Amino-acid biosynthesis. Proteins placed by automatic annotation (unreviewed entries).

Sub-pathway: glycine from L-serine
Step 1 of 1: glycine hydroxymethyltransferase (EC 2.1.2.1). Genes: glyA (F9B16_25655, A0A6L3VP60), glyA (F9B16_34120, A0A6L3VRW4)
  (6R)-5,10-methylene-5,6,7,8-tetrahydrofolate + glycine + H2O = (6S)-5,6,7,8-tetrahydrofolate + L-serine [RHEA:15481]
